One subsystem of EMBL GEMs Rickettsia typhi str Wilmington, a genome-scale metabolic model of Rickettsia typhi str Wilmington: 23 reactions and 9 genes.
The model file names no subsystems; reactions are grouped by the subsystem or pathway that their identifiers have in BiGG, VMH, KEGG or MetaCyc, so a group may be only a fragment of its pathway.

- N-Acetyl-D-glucosamine(anhydrous)N-Acetylmuramic acid [periplasm] + H+ [periplasm] → N-Acetyl-D-glucosamine(anhydrous)N-Acetylmuramic acid [cytosol] + H+ [cytosol]. GlcNAc-anhMurNAc transport in via proton symport (periplasm), encoded by WP_011190920.1 or WP_011191098.1 or WP_011191199.1.
- N-Acetyl-D-glucosamine(anhydrous)N-Acetylmuramic acid + H2O → N-Acetyl-D-glucosamine + 1,6-anhydrous-N-Acetylmuramate in the cytosol. N-Acetyl-D-glucosamine(anhydrous)N-Acetylmuramyl beta -1,4-N-acetylglucosaminidase, encoded by WP_011191137.1.
- N-Acetyl-D-glucosamine + ATP → N-Acetyl-D-glucosamine 6-phosphate + ADP + H+ in the cytosol. N-acetylglucosamine kinase (EC 2.7.1.59), no gene assigned.
- 1,6-anhydrous-N-Acetylmuramate + ATP + H2O → N-acetylmuramate 6-phosphate + ADP + H+ in the cytosol. 1,6-anhydrous-N-Acetylmuramate kinase, no gene assigned.
- D-Alanyl-D-alanine + H2O → 2 D-Alanine in the periplasm. D alanine D alanine dipeptidase (EC 3.4.13.22), no gene assigned.
- H2O + Three disacharide linked murein units (tetrapeptide crosslinked tetrapeptide (A2pm->D-ala) & tetrapeptide corsslinked tetrapeptide (A2pm->D-ala)) (middle of chain) → Three disacharide linked murein units (tetrapeptide crosslinked tetrapeptide (A2pm->D-ala), one uncrosslinked tetrapaptide) (middle of chain) in the periplasm. Murein D,D-endopeptidase (murein4px4px4p) (periplasm), no gene assigned.
- Three disacharide linked murein units (tetrapeptide crosslinked tetrapeptide (A2pm->D-ala), one uncrosslinked tetrapaptide) (middle of chain) → N-Acetyl-D-glucosamine(anhydrous)N-Acetylmuramyl-tetrapeptide + Two disacharide linked murein units, tetrapeptide corsslinked tetrapeptide (A2pm->D-ala) (middle of chain) in the periplasm. Murein lytic transglycosylase (murein4px4p4p) (periplasm), encoded by WP_011190849.1.
- N-Acetyl-D-glucosamine(anhydrous)N-Acetylmuramyl-tetrapeptide [periplasm] + H+ [periplasm] → N-Acetyl-D-glucosamine(anhydrous)N-Acetylmuramyl-tetrapeptide [cytosol] + H+ [cytosol]. GlcNAc-anhMurNAc tetrapeptide transport in via proton symport (periplasm), encoded by WP_011190920.1 or WP_011191098.1 or WP_011191199.1.
- N-Acetyl-D-glucosamine(anhydrous)N-Acetylmuramyl-tetrapeptide + H2O → L-alanine-D-glutamate-meso-2,6-diaminoheptanedioate-D-alanine + N-Acetyl-D-glucosamine(anhydrous)N-Acetylmuramic acid in the cytosol. N-Acetyl-D-glucosamine(anhydrous)N-Acetylmuramyl-tetrapeptide amidase, no gene assigned.
- L-alanine-D-glutamate-meso-2,6-diaminoheptanedioate-D-alanine + H2O → L-alanine-D-glutamate-meso-2,6-diaminoheptanedioate + D-Alanine in the cytosol. Tetrapeptide L,D-carboxypeptidase, encoded by WP_011190851.1.
- L-alanine-D-glutamate-meso-2,6-diaminoheptanedioate + ATP + UDP-N-acetylmuramate → ADP + H+ + Phosphate + UDP-N-acetylmuramoyl-L-alanyl-D-gamma-glutamyl-meso-2,6-diaminopimelate in the cytosol. UDP-N-acetylmuramate:L-alanyl-gamma-D-glutamyl-meso-diaminopimelate ligase, no gene assigned.
- N-Acetyl-D-glucosamine(anhydrous)N-Acetylmuramyl-tetrapeptide + H2O → D-Alanine + N-Acetyl-D-glucosamine(anhydrous)N-Acetylmuramyl-tripeptide in the cytosol. N-Acetyl-D-glucosamine(anhydrous)N-Acetylmuramyl-tetrapeptide L,D-carboxypeptidase, encoded by WP_011190851.1.
- N-Acetyl-D-glucosamine(anhydrous)N-Acetylmuramyl-tripeptide + H2O → N-Acetyl-D-glucosamine + 1,6-anhydrous-N-Acetylmuramyl-tripeptide in the cytosol. N-Acetyl-D-glucosamine(anhydrous)N-Acetylmuramyl-tripeptide beta -1,4-N-acetylglucosaminidase, encoded by WP_011191137.1.
- 1,6-anhydrous-N-Acetylmuramyl-tripeptide + H2O → L-alanine-D-glutamate-meso-2,6-diaminoheptanedioate + 1,6-anhydrous-N-Acetylmuramate in the cytosol. Anhydrous-N-Acetylmuramyl-tripeptide amidase, no gene assigned.
- N-Acetyl-D-glucosamine(anhydrous)N-Acetylmuramyl-tetrapeptide + H2O → N-Acetyl-D-glucosamine + 1,6-anhydrous-N-Acetylmuramyl-tetrapeptide in the cytosol. N-Acetyl-D-glucosamine(anhydrous)N-Acetylmuramyl-tetrapeptide beta -1,4-N-acetylglucosaminidase, encoded by WP_011191137.1.
- 1,6-anhydrous-N-Acetylmuramyl-tetrapeptide + H2O → D-Alanine + 1,6-anhydrous-N-Acetylmuramyl-tripeptide in the cytosol. Anhydrous-N-Acetylmuramyl-tetrapeptide L,D-carboxypeptidase, encoded by WP_011190851.1.
- H2O + Two disacharide linked murein units, tetrapeptide corsslinked tetrapeptide (A2pm->D-ala) (middle of chain) → Two linked disacharide tetrapeptide murein units (uncrosslinked, middle of chain) in the periplasm. Murein D,D-endopeptidase (murein4px4p) (periplasm), no gene assigned.
- Two linked disacharide tetrapeptide murein units (uncrosslinked, middle of chain) → 2 N-Acetyl-D-glucosamine(anhydrous)N-Acetylmuramyl-tetrapeptide in the periplasm. Murein lytic transglycosylase (murein4p4p) (periplasm), encoded by WP_011190849.1.
- H2O + Two disacharide linked murein units, tripeptide crosslinked tripeptide (A2pm->A2pm) (middle of chain) → Two linked disacharide tripeptide murein units (uncrosslinked, middle of chain) in the periplasm. Murein L,D-endopeptidase (murein3px3p) (periplasm), encoded by WP_011190678.1 or WP_011190854.1 or WP_011190962.1.
- Two linked disacharide tripeptide murein units (uncrosslinked, middle of chain) → 2 N-Acetyl-D-glucosamine(anhydrous)N-Acetylmuramyl-tripeptide in the periplasm. Murein lytic transglycosylase (murein3p3p) (periplasm), encoded by WP_011190849.1.
- N-Acetyl-D-glucosamine(anhydrous)N-Acetylmuramyl-tripeptide [periplasm] + H+ [periplasm] → N-Acetyl-D-glucosamine(anhydrous)N-Acetylmuramyl-tripeptide [cytosol] + H+ [cytosol]. GlcNAc-anhMurNAc tripeptide transport in via proton symport (periplasm), encoded by WP_011190920.1 or WP_011191098.1 or WP_011191199.1.
- H2O + Two disacharide linked murein units, pentapeptide corsslinked tripeptide (A2pm->A2pm) (middle of chain) → Two linked disacharide pentapeptide and tripeptide murein units (uncrosslinked, middle of chain) in the periplasm. Murein L,D-endopeptidase (murein5px3p) (periplasm), encoded by WP_011190678.1 or WP_011190854.1 or WP_011190962.1.
- Two linked disacharide tetrapeptide and tripeptide murein units (uncrosslinked, middle of chain) → N-Acetyl-D-glucosamine(anhydrous)N-Acetylmuramyl-tripeptide + N-Acetyl-D-glucosamine(anhydrous)N-Acetylmuramyl-tetrapeptide in the periplasm. Murein lytic transglycosylase (murein4p3p) (periplasm), encoded by WP_011190849.1.

Subsystem: Murein Recycling